# Arginine biosynthesis - Aquihabitans daechungensis
KEGG pathway adae00220
Organism: Aquihabitans daechungensis (Prokaryotes > Bacteria > Actinomycetota > Aquihabitans)
Projected from a reference pathway through KEGG orthologs, so not all of it need apply to this organism.
Only part of this genome's gene assignments is listed here.
Class: Metabolism > Amino acid metabolism

## Ornithine-ammonia cycle (module M00978, partly present)
1. Ammonia => L-Glutamine. ATP + L-Glutamate + Ammonia <=> ADP + Orthophosphate + L-Glutamine (R00253, EC 6.3.1.2). Catalysed by glutamine synthetase: ACE2AJ_01255, glnII (ACE2AJ_13090).
2. L-Glutamine => Carbamoyl phosphate. 2 ATP + L-Glutamine + HCO3- + H2O <=> 2 ADP + Orthophosphate + L-Glutamate + Carbamoyl phosphate (R00575, EC 6.3.5.5). Catalysed by carbamoyl-phosphate synthase large subunit: carB (ACE2AJ_02335); carbamoyl-phosphate synthase small subunit: carA (ACE2AJ_02340).
3. Carbamoyl phosphate => L-Citrulline. Carbamoyl phosphate + L-Ornithine <=> Orthophosphate + L-Citrulline (R01398, EC 2.1.3.3). Catalysed by ornithine carbamoyltransferase: argF (ACE2AJ_02055), argF (ACE2AJ_06725).
4. L-Citrulline => N-(L-Arginino)succinate. Reaction R01954.
5. N-(L-Arginino)succinate => L-Arginine. N-(L-Arginino)succinate <=> Fumarate + L-Arginine (R01086, EC 4.3.2.1). Catalysed by argininosuccinate lyase: argH (ACE2AJ_02040).
6. L-Arginine => CO2 + Ammonia. Reaction R13308.

## Further reactions
- N-Acetyl-L-glutamate => N-Acetyl-L-glutamate 5-phosphate. ATP + N-Acetyl-L-glutamate <=> ADP + N-Acetyl-L-glutamate 5-phosphate (R02649, EC 2.7.2.8). Catalysed by acetylglutamate kinase: argB (ACE2AJ_02065).
- N-Acetyl-L-glutamate 5-phosphate => N-Acetyl-L-glutamate 5-semialdehyde. N-Acetyl-L-glutamate 5-semialdehyde + Orthophosphate + NADP+ <=> N-Acetyl-L-glutamate 5-phosphate + NADPH + H+ (R03443, EC 1.2.1.38). Catalysed by N-acetyl-gamma-glutamyl-phosphate reductase: argC (ACE2AJ_02075).
- L-Glutamate <=> Ammonia. L-Glutamate + NADP+ + H2O <=> 2-Oxoglutarate + Ammonia + NADPH + H+ (R00248, EC 1.4.1.4). Catalysed by glutamate dehydrogenase (NADP+): gdhA (ACE2AJ_20005).
- L-Glutamine => Ammonia. L-Glutamine + H2O <=> L-Glutamate + Ammonia (R00256, EC 3.5.1.2, 6.3.5.5). Catalysed by glutaminase: glsA (ACE2AJ_10040); carbamoyl-phosphate synthase large subunit: carB; carbamoyl-phosphate synthase small subunit: carA; phosphoribosylformylglycinamidine synthase subunit PurQ / glutaminase: purQ (ACE2AJ_12475).
